A KEGG organism pathway
Organism: Streptomyces mobaraensis (Prokaryotes > Bacteria > Actinomycetota > Streptomyces)
The steps and any description are KEGG's general ones. This genome's genes are matched to them by orthology.
Only part of this genome's gene assignments is listed here.

Reactions
* O-1-Alk-1-enyl-2-acyl-sn-glycero-3-phosphoethanolamine => 1-Alkenyl-2-acylglycerol. O-1-Alk-1-enyl-2-acyl-sn-glycero-3-phosphoethanolamine + H2O <=> 1-Alkenyl-2-acylglycerol + Ethanolamine phosphate (R07381, EC 3.1.4.3). Catalysed by phospholipase C: J7W19_14580, J7W19_31360.

The pathway described above: Ether lipid metabolism - Streptomyces mobaraensis
KEGG pathway smob00565
Class: Metabolism > Lipid metabolism
